Cell cycle organisation > mitosis and meiosis
Aquilegia oxysepala, MapMan bin assignment (PLAZA 5.0)

Identifier: 13.3
Parent bin: Cell cycle organisation
Child terms with annotated genes: Cell cycle organisation > mitosis and meiosis > chromatin condensation (13); Cell cycle organisation > mitosis and meiosis > chromosome segregation (31); Cell cycle organisation > mitosis and meiosis > metaphase to anaphase transition (22); Cell cycle organisation > mitosis and meiosis > sister chromatid separation (38); Cell cycle organisation > mitosis and meiosis > meiotic recombination (69)

Cell cycle organisation > mitosis and meiosis > chromatin condensation (13):
Aqoxy7G02845, Aqoxy5G00921, Aqoxy5G00799, Aqoxy1G03453, Aqoxy2G03929, Aqoxy6G02361, Aqoxy2G00559, Aqoxy2G02952, Aqoxy6G02647, Aqoxy7G02846, Aqoxy2G00344, Aqoxy293s003, Aqoxy5G00784

Cell cycle organisation > mitosis and meiosis > chromosome segregation (31):
Aqoxy2G01410, Aqoxy6G01504, Aqoxy3G00212, Aqoxy7G03367, Aqoxy3G03065, Aqoxy7G00547, Aqoxy7G01680, Aqoxy2G02352, Aqoxy4G02974, Aqoxy7G00135, Aqoxy2G03854, Aqoxy6G00209, Aqoxy5G00742, Aqoxy3G03064, Aqoxy6G00629, Aqoxy6G02623, Aqoxy7G03366, Aqoxy3G02929, Aqoxy4G02292, Aqoxy7G01614, Aqoxy3G00630, Aqoxy7G01360, Aqoxy2G02351, Aqoxy3G01097, Aqoxy5G01948,
Aqoxy4G00052, Aqoxy2G04052, Aqoxy7G00113, Aqoxy7G01849, Aqoxy2G04053, Aqoxy1G02346

Cell cycle organisation > mitosis and meiosis > metaphase to anaphase transition (22):
Aqoxy1G01488, Aqoxy24s001, Aqoxy2G00088, Aqoxy2G00107, Aqoxy2G00125, Aqoxy2G00274, Aqoxy2G02254, Aqoxy3G02037, Aqoxy3G02046, Aqoxy3G02102, Aqoxy3G02559, Aqoxy3G02567, Aqoxy3G03142, Aqoxy3G03456, Aqoxy4G00276, Aqoxy4G02502, Aqoxy4G03245, Aqoxy5G00678, Aqoxy6G01133, Aqoxy7G00501, Aqoxy7G03085, Aqoxy7G03886

Cell cycle organisation > mitosis and meiosis > sister chromatid separation (38):
Aqoxy6G00193, Aqoxy5G00888, Aqoxy4G00020, Aqoxy3G00474, Aqoxy7G01454, Aqoxy3G00783, Aqoxy5G02432, Aqoxy6G00197, Aqoxy6G03042, Aqoxy7G03446, Aqoxy2G00669, Aqoxy5G03546, Aqoxy4G01073, Aqoxy5G03473, Aqoxy1G00670, Aqoxy1G01562, Aqoxy7G02142, Aqoxy6G00208, Aqoxy5G04144, Aqoxy1G02363, Aqoxy3G00697, Aqoxy3G02685, Aqoxy4G01228, Aqoxy1G02801, Aqoxy2G02431,
Aqoxy3G03594, Aqoxy5G00226, Aqoxy5G00225, Aqoxy1G01634, Aqoxy6G00035, Aqoxy2G03135, Aqoxy2G04168, Aqoxy7G01992, Aqoxy6G02690, Aqoxy3G00692, Aqoxy2G03153, Aqoxy1G01110, Aqoxy1G00187

Cell cycle organisation > mitosis and meiosis > meiotic recombination (69):
Aqoxy1G00293, Aqoxy1G01014, Aqoxy1G01902, Aqoxy1G03129, Aqoxy1G03881, Aqoxy1G04244, Aqoxy2G00116, Aqoxy2G00494, Aqoxy2G00632, Aqoxy2G00779, Aqoxy2G00798, Aqoxy2G00910, Aqoxy2G02439, Aqoxy2G03310, Aqoxy2G03469, Aqoxy2G03837, Aqoxy2G03932, Aqoxy2G04008, Aqoxy2G04074, Aqoxy2G04177, Aqoxy3G00330, Aqoxy3G00362, Aqoxy3G00547_Aqoxy3G00548, Aqoxy3G01543, Aqoxy3G01618,
Aqoxy3G02012, Aqoxy3G02013, Aqoxy3G02854, Aqoxy3G02914, Aqoxy3G03684, Aqoxy3G04297, Aqoxy3G04298, Aqoxy430s001, Aqoxy4G00028, Aqoxy4G00164, Aqoxy4G02416, Aqoxy4G02517, Aqoxy4G02764, Aqoxy4G03086, Aqoxy4G03152, Aqoxy5G02041, Aqoxy5G02289, Aqoxy5G02652, Aqoxy5G02771, Aqoxy5G03406, Aqoxy5G03651, Aqoxy5G03742, Aqoxy5G03808, Aqoxy6G00145, Aqoxy6G00790,
Aqoxy6G01621, Aqoxy6G02194, Aqoxy7G00304, Aqoxy7G00371, Aqoxy7G00462, Aqoxy7G00663, Aqoxy7G00809, Aqoxy7G00819, Aqoxy7G01349, Aqoxy7G01390, Aqoxy7G01707, Aqoxy7G01914, Aqoxy7G01951, Aqoxy7G02240, Aqoxy7G02781, Aqoxy7G03019, Aqoxy7G03364, Aqoxy7G04110, Aqoxy7G04112
